Pathway: Nucleotide excision repair - Halobacterium litoreum
KEGG pathway hlu03420
Organism: Halobacterium litoreum (Prokaryotes > Archaea > Methanobacteriota > Halobacterium)
The steps and any description are KEGG's general ones. This genome's genes are matched to them by orthology.
Class: Genetic Information Processing > Replication and repair

Genes
- uvrA (LT972_12670): excinuclease ABC subunit UvrA [K03701]
- uvrB (LT972_14000): excinuclease ABC subunit UvrB [K03702]
- LT972_14045: excinuclease ABC subunit
